Riboflavin metabolism in Lactobacillus helsingborgensis
Subsystem of Lactobacillus helsingborgensis strain Bma5 (Tjmoutinho/Lactobacillus), a genome-scale metabolic model of Lactobacillus helsingborgensis. It holds 9 reactions and 5 genes.
The model file names no subsystems; reactions are grouped by the subsystem or pathway that their identifiers have in BiGG, VMH, KEGG or MetaCyc, so a group may be only a fragment of its pathway.

1. D-ribulose 5-phosphate formate-lyase (L-3,4-dihydroxybutan-2-one 4-phosphate-forming) (rxn05040_c), EC 4.1.99.12
   D-Ribulose5-phosphate => Formate + H+ + 3-4-dihydroxy-2-butanone4-phosphate  (cytosol)
   Genes: 1218494_._3_._peg_._441 and 1218494_._3_._peg_._441

2. 5-amino-6-(D-ribitylamino)uracil butanedionetransferase (rxn03080_c), EC 2.5.1.78
   4--1-D-Ribitylamino-5-aminouracil + 3-4-dihydroxy-2-butanone4-phosphate <=> 2 H2O + Phosphate + H+ + 6-7-Dimethyl-8--1-D-ribityllumazine  (cytosol)
   Genes: 1218494_._3_._peg_._442

3. 6,7-Dimethyl-8-(1-D-ribityl)lumazine:6,7-dimethyl-8-(1-D-ribityl)lumazine 2,3-butanediyltransferase (rxn00048_c), EC 2.5.1.9
   H+ + 2 6-7-Dimethyl-8--1-D-ribityllumazine => Riboflavin + 4--1-D-Ribitylamino-5-aminouracil  (cytosol)
   Genes: 1218494_._3_._peg_._440

4. ATP:riboflavin 5'-phosphotransferase (rxn00392_c), EC 2.7.1.26
   ATP + Riboflavin <=> ADP + FMN + H+  (cytosol)
   Genes: 1218494_._3_._peg_._1131 and 1218494_._3_._peg_._1131

5. ATP:FMN adenylyltransferase (rxn00122_c), EC 2.7.7.2
   ATP + FMN => PPi + FAD  (cytosol)
   Genes: 1218494_._3_._peg_._1131 and 1218494_._3_._peg_._1131

6. GTP 7,8-8,9-dihydrolase (diphosphate-forming) (rxn00300_c), EC 3.5.4.25
   3 H2O + GTP => PPi + Formate + 3 H+ + 2,5-Diamino-6-(5'-phosphoribosylamino)-4-pyrimidineone  (cytosol)
   Genes: 1218494_._3_._peg_._441

7. 2,5-Diamino-6-hydroxy-4-(5-phosphoribosylamino)-pyrimidine 2-aminohydrolase (rxn02475_c), EC 3.5.4.26
   H2O + H+ + 2,5-Diamino-6-(5'-phosphoribosylamino)-4-pyrimidineone => NH3 + 5-Amino-6--5-phosphoribosylaminouracil  (cytosol)
   Genes: 1218494_._3_._peg_._439 and 1218494_._3_._peg_._439

8. 5-amino-6-(5-phosphoribitylamino)uracil:NADP+ 1'-oxidoreductase (rxn02474_c), EC 1.1.1.193
   NADP + 5-Amino-6--5-phosphoribitylaminouracil <=> NADPH + H+ + 5-Amino-6--5-phosphoribosylaminouracil  (cytosol)
   Genes: 1218494_._3_._peg_._439 or 1218494_._3_._peg_._439

9. pyrimidine phosphatase (rxn05039_c), EC 3.1.3.-, 3.1.3.104
   H2O + 5-Amino-6--5-phosphoribitylaminouracil => Phosphate + 4--1-D-Ribitylamino-5-aminouracil  (cytosol)

Genes: 1218494_._3_._peg_._441, 1218494_._3_._peg_._1131, 1218494_._3_._peg_._442, 1218494_._3_._peg_._440, 1218494_._3_._peg_._439